A KEGG organism pathway
Organism: Usitatibacter rugosus (Prokaryotes > Bacteria > Betaproteobacteria > Usitatibacter)
The steps and any description are KEGG's general ones. This genome's genes are matched to them by orthology.

Reaction sequence 1
Step 1: D-Fructose 6-phosphate => D-Glucosamine 6-phosphate. L-Glutamine + D-Fructose 6-phosphate <=> L-Glutamate + D-Glucosamine 6-phosphate (R00768, EC 2.6.1.16). Catalysed by glutamine---fructose-6-phosphate transaminase (isomerizing): glmS_1 (DSM104443_02913), glmS_2 (DSM104443_04286).
Step 2: D-Glucosamine 6-phosphate <=> alpha-D-Glucosamine 1-phosphate. alpha-D-Glucosamine 1-phosphate <=> D-Glucosamine 6-phosphate (R02060, EC 5.4.2.10). Catalysed by phosphoglucosamine mutase: glmM (DSM104443_03412).
Step 3: alpha-D-Glucosamine 1-phosphate => N-Acetyl-alpha-D-glucosamine 1-phosphate. Acetyl-CoA + alpha-D-Glucosamine 1-phosphate <=> CoA + N-Acetyl-alpha-D-glucosamine 1-phosphate (R05332, EC 2.3.1.157). Catalysed by bifunctional UDP-N-acetylglucosamine pyrophosphorylase / glucosamine-1-phosphate N-acetyltransferase: glmU (DSM104443_04293).
Step 4: N-Acetyl-alpha-D-glucosamine 1-phosphate => UDP-N-acetyl-alpha-D-glucosamine. UTP + N-Acetyl-alpha-D-glucosamine 1-phosphate <=> Diphosphate + UDP-N-acetyl-alpha-D-glucosamine (R00416, EC 2.7.7.23). Catalysed by bifunctional UDP-N-acetylglucosamine pyrophosphorylase / glucosamine-1-phosphate N-acetyltransferase: glmU.
Step 5: UDP-N-acetyl-alpha-D-glucosamine => UDP-N-acetyl-3-(1-carboxyvinyl)-D-glucosamine. Phosphoenolpyruvate + UDP-N-acetyl-alpha-D-glucosamine <=> UDP-N-acetyl-3-(1-carboxyvinyl)-D-glucosamine + Orthophosphate (R00660, EC 2.5.1.7). Catalysed by UDP-N-acetylglucosamine 1-carboxyvinyltransferase: murA (DSM104443_03686).
Step 6: UDP-N-acetyl-3-(1-carboxyvinyl)-D-glucosamine => UDP-N-acetylmuramate. UDP-N-acetylmuramate + NAD+ <=> UDP-N-acetyl-3-(1-carboxyvinyl)-D-glucosamine + NADH + H+ (R03191, EC 1.3.1.98). Catalysed by UDP-N-acetylmuramate dehydrogenase: murB (DSM104443_00680). Alternatively: UDP-N-acetylmuramate + NADP+ <=> UDP-N-acetyl-3-(1-carboxyvinyl)-D-glucosamine + NADPH + H+ (R03192, EC 1.3.1.98). Catalysed by UDP-N-acetylmuramate dehydrogenase: murB.

Reaction sequence 2
Step 1: 1,6-Anhydro-N-acetyl-beta-muramate => N-Acetylmuramic acid 6-phosphate. ATP + 1,6-Anhydro-N-acetyl-beta-muramate + H2O <=> ADP + N-Acetylmuramic acid 6-phosphate (R12755, EC 2.7.1.170). Catalysed by anhydro-N-acetylmuramic acid kinase: anmK (DSM104443_00429).
Step 2: N-Acetylmuramic acid 6-phosphate => N-Acetylmuramate. N-Acetylmuramic acid 6-phosphate + H2O <=> N-Acetylmuramate + Orthophosphate (R11785, EC 3.1.3.105). Catalysed by N-acetyl-D-muramate 6-phosphate phosphatase: mupP (DSM104443_02647).
Step 3: N-Acetylmuramate => N-Acetylmuramic acid alpha-1-phosphate. N-Acetylmuramate + ATP <=> N-Acetylmuramic acid alpha-1-phosphate + ADP (R11024, EC 2.7.1.221). Catalysed by N-acetylmuramate 1-kinase: amgK (DSM104443_00404).
Step 4: N-Acetylmuramic acid alpha-1-phosphate => UDP-N-acetylmuramate. N-Acetylmuramic acid alpha-1-phosphate + UTP <=> UDP-N-acetylmuramate + Diphosphate (R11025, EC 2.7.7.99). Catalysed by N-acetyl-alpha-D-muramate 1-phosphate uridylyltransferase: murU (DSM104443_00405).

Reaction sequence 3
Step 1: alpha-D-Glucose => alpha-D-Glucose 6-phosphate. ATP + alpha-D-Glucose <=> ADP + alpha-D-Glucose 6-phosphate (R01786, EC 2.7.1.2). Catalysed by glucokinase: mak_1 (DSM104443_02100).
Step 2: alpha-D-Glucose 6-phosphate <=> D-Glucose 1-phosphate. D-Glucose 1-phosphate <=> alpha-D-Glucose 6-phosphate (R00959, EC 5.4.2.2). Catalysed by phosphomannomutase / phosphoglucomutase: algC (DSM104443_02895).
Step 3: D-Glucose 1-phosphate <=> UDP-glucose. UTP + D-Glucose 1-phosphate <=> Diphosphate + UDP-glucose (R00289, EC 2.7.7.9). Catalysed by UTP--glucose-1-phosphate uridylyltransferase: gtaB (DSM104443_01018).

Reaction sequence 4
Step 1: D-Fructose 6-phosphate <=> D-Mannose 6-phosphate. D-Mannose 6-phosphate <=> D-Fructose 6-phosphate (R00772, EC 5.3.1.8). Catalysed by mannose-1-phosphate guanylyltransferase / mannose-6-phosphate isomerase: algA (DSM104443_02778).
Step 2: D-Mannose 6-phosphate <=> D-Mannose 1-phosphate (R01818, EC 5.4.2.8). Catalysed by phosphomannomutase / phosphoglucomutase: algC.
Step 3: D-Mannose 1-phosphate <=> GDP-mannose. GTP + D-Mannose 1-phosphate <=> Diphosphate + GDP-mannose (R00885, EC 2.7.7.13). Catalysed by mannose-1-phosphate guanylyltransferase / mannose-6-phosphate isomerase: algA.
Step 4: GDP-mannose => GDP-4-dehydro-6-deoxy-D-mannose. GDP-mannose <=> GDP-4-dehydro-6-deoxy-D-mannose + H2O (R00888, EC 4.2.1.47). Catalysed by GDPmannose 4,6-dehydratase: gmd (DSM104443_02811).
Step 5: GDP-4-dehydro-6-deoxy-D-mannose => GDP-4-amino-4,6-dideoxy-alpha-D-mannose. GDP-4-amino-4,6-dideoxy-alpha-D-mannose + 2-Oxoglutarate <=> GDP-4-dehydro-6-deoxy-D-mannose + L-Glutamate (R10460, EC 2.6.1.102). Catalysed by perosamine synthetase: per (DSM104443_02789).

Reaction sequence 5
Step 1: UDP-glucose => UDP-glucuronate. UDP-glucose + H2O + 2 NAD+ <=> UDP-glucuronate + 2 NADH + 2 H+ (R00286, EC 1.1.1.22). Catalysed by UDPglucose 6-dehydrogenase: rkpK (DSM104443_02630).
Step 2: UDP-glucuronate <=> UDP-D-galacturonate (R01385, EC 5.1.3.6). Catalysed by UDP-glucuronate 4-epimerase: wbgU (DSM104443_02770).

Further reactions
  UDP-glucuronate => UDP-D-xylose. UDP-glucuronate <=> UDP-D-xylose + CO2 (R01384, EC 4.1.1.35). Catalysed by UDP-glucuronate decarboxylase: arnA_3 (DSM104443_02781).
  UDP-glucose <=> UDP-alpha-D-galactose (R00291, EC 5.1.3.2). Catalysed by UDP-glucose 4-epimerase: galE (DSM104443_02808), gnu (DSM104443_03772), DSM104443_03975.
  N-Acetyl-D-glucosamine 6-phosphate => D-Glucosamine 6-phosphate. N-Acetyl-D-glucosamine 6-phosphate + H2O <=> D-Glucosamine 6-phosphate + Acetate (R02059, EC 3.5.1.25). Catalysed by N-acetylglucosamine-6-phosphate deacetylase: nagA (DSM104443_02912).
  N-Acetyl-D-glucosamine => N-Acetyl-D-glucosamine 6-phosphate. Protein N(pi)-phospho-L-histidine + N-Acetyl-D-glucosamine <=> Protein histidine + N-Acetyl-D-glucosamine 6-phosphate (R05199, EC 2.7.1.193). Catalysed by N-acetylglucosamine PTS system EIICBA or EIICB component: nagP (DSM104443_02918).
  N-Acetyl-D-glucosamine => N-Acetyl-alpha-D-glucosamine 1-phosphate. N-Acetyl-D-glucosamine + ATP <=> N-Acetyl-alpha-D-glucosamine 1-phosphate + ADP (R08968, EC 2.7.1.162, 2.7.1.-). Catalysed by N-acetylmuramate 1-kinase: amgK.
  Chitobiose => N-Acetyl-D-glucosamine. Chitobiose + H2O <=> 2 N-Acetyl-D-glucosamine (R00022, EC 3.2.1.52). Catalysed by beta-N-acetylhexosaminidase: nagZ (DSM104443_02374); hexosaminidase: DSM104443_02916.
  alpha-D-Glucose 6-phosphate <=> beta-D-Fructose 6-phosphate (R02740, EC 5.3.1.9). Catalysed by glucose-6-phosphate isomerase: pgi (DSM104443_03385).
  alpha-D-Glucose 6-phosphate <=> D-Fructose 6-phosphate (R13199, EC 5.3.1.9). Catalysed by glucose-6-phosphate isomerase: pgi.
  D-Glucose 1-phosphate <=> ADP-glucose. ATP + D-Glucose 1-phosphate <=> Diphosphate + ADP-glucose (R00948, EC 2.7.7.27). Catalysed by glucose-1-phosphate adenylyltransferase: glgC (DSM104443_02104).
  D-Glucose 1-phosphate <=> CDP-glucose. CTP + D-Glucose 1-phosphate <=> Diphosphate + CDP-glucose (R00956, EC 2.7.7.33). Catalysed by glucose-1-phosphate cytidylyltransferase: rfbF (DSM104443_03775).
  1,4-beta-D-Xylan => D-Xylose. D-Xylose + 1,4-beta-D-Xylan <=> 1,4-beta-D-Xylan + H2O (R01433, EC 3.2.1.37). Catalysed by xylan 1,4-beta-xylosidase: DSM104443_02283, xynB (DSM104443_02286).
  D-Mannose => D-Mannose 6-phosphate. Protein N(pi)-phospho-L-histidine + D-Mannose <=> Protein histidine + D-Mannose 6-phosphate (R02630, EC 2.7.1.191). Catalysed by mannose PTS system EIIA component: manX (DSM104443_04130).
  GDP-L-fucose <=> GDP-4-dehydro-6-deoxy-D-mannose. GDP-L-fucose + NADP+ <=> GDP-4-dehydro-6-deoxy-D-mannose + NADPH + H+ (R05692, EC 1.1.1.271). Catalysed by GDP-L-fucose synthase: fcl (DSM104443_02810).
  D-Fructose => D-Fructose 6-phosphate. ATP + D-Fructose <=> ADP + D-Fructose 6-phosphate (R00760, EC 2.7.1.4). Catalysed by fructokinase: mak_2 (DSM104443_02947).

Other genes on the map
  wbpA (DSM104443_02782): UDP-N-acetyl-D-glucosamine 6-dehydrogenase [K02474; EC 1.1.1.136, 1.1.1.-]
  arnC_1 (DSM104443_02611): Undecaprenyl-phosphate 4-deoxy-4-formamido-L-arabinose transferase [K10012; EC 2.4.2.53]
  arnD (DSM104443_02020): putative 4-deoxy-4-formamido-L-arabinose-phosphoundecaprenol deformylase ArnD [K13014; EC 3.5.1.-]
  rfbG (DSM104443_03774): CDP-glucose 4,6-dehydratase [K01709; EC 4.2.1.45]
  ascD (DSM104443_04217): CDP-6-deoxy-L-threo-D-glycero-4-hexulose-3-dehydrase reductase [K00523; EC 1.17.1.1]

Name of this pathway: Amino sugar and nucleotide sugar metabolism - Usitatibacter rugosus
KEGG pathway uru00520
Class: Metabolism > Glycan biosynthesis and metabolism

Modules complete in this genome
  UDP-Glc biosynthesis, Glc => UDP-Glc (M00549)
  UDP-GlcNAc biosynthesis, prokaryotes, Fru-6P => UDP-GlcNAc (M00909)
  UDP-MurNAc biosynthesis, Fru-6P => UDP-MurNAc (M00995)
  UDP-GlcA/GalA biosynthesis, UDP-Glc => UDP-GlcA => UDP-GalA (M00999)
  GDP-D-Rha4N biosynthesis, Fru-6P => GDP-D-Rha4N (M01006)
  UDP-MurNAc biosynthesis, anhMurNAc => UDP-MurNAc (M00996)
  GDP-Man biosynthesis, Fru-6P => GDP-Man (M01000)
